Shisa9
Organism: Rattus norvegicus (translated from human by orthology)
Identifier: A0A8I6ACW8

Regulation collected from pathway and interaction resources:
A0A0G2JSI8 regulates transcription of Shisa9 [HTRIdb; PMID 20610535]